Organism: Chlamydomonas reinhardtii
Source: MapMan bin assignment (MapMan 3, JGI v5.5)

Genes assigned to this bin (1):
- CHLRE_03g149100v5 (uncharacterized protein)

MapMan bin: gluconeogenesis / glyoxylate cycle > citrate synthase
Identifier: 6.1
Parent bin: gluconeogenesis / glyoxylate cycle
